One subsystem of EMBL GEMs Actinomadura flavalba DSM 45200, a genome-scale metabolic model of Actinomadura flavalba DSM 45200: 12 reactions and 4 genes.
The model file names no subsystems; reactions are grouped by the subsystem or pathway that their identifiers have in BiGG, VMH, KEGG or MetaCyc, so a group may be only a fragment of its pathway.

1. FASm220
   3 H+ + (S)-Methylmalonyl-CoA + 2 NADPH + Arachidic acid => CO2 + CoA + H2O + 2 NADP+ + Methyl behenic acid  (cytosol)
   Genes: WP_018654035.1

2. FASm240
   3 H+ + (S)-Methylmalonyl-CoA + 2 NADPH + Methyl behenic acid => CO2 + CoA + H2O + 2 NADP+ + Dimethyl lignoceric acid  (cytosol)
   Genes: WP_018654035.1

3. FASm260
   3 H+ + (S)-Methylmalonyl-CoA + 2 NADPH + Dimethyl lignoceric acid => CO2 + CoA + H2O + 2 NADP+ + Tri-methyl hexacosanoate  (cytosol)
   Genes: WP_018654035.1

4. FASm280
   3 H+ + (S)-Methylmalonyl-CoA + 2 NADPH + Tri-methyl hexacosanoate => CO2 + CoA + H2O + 2 NADP+ + Tetra-methyl octacosanoate  (cytosol)
   Genes: WP_018654035.1

5. PDIMAS
   2 H+ + 2 Tetra-methyl octacosanoate + Phthiocerol A => 2 H2O + Phthiocerol dimycocerosate A (Mtb)  (cytosol)
   Genes: WP_018654581.1

6. ARACHTA
   Acyl carrier protein + Arachidyl coenzyme A <=> CoA + Eicosanoyl-ACP (n-C20:0)  (cytosol)

7. PREPTHS
   14 H+ + 2 Malonyl-CoA + 2 (S)-Methylmalonyl-CoA + 10 NADPH + Eicosanoyl-ACP (n-C20:0) => 2 CO2 + 4 CoA + 5 H2O + 10 NADP+ + Phthiocerol precursor bound ACP  (cytosol)

8. PREPHACPH
   H2O + Phthiocerol precursor bound ACP => Acyl carrier protein + H+ + Phthiocerol precursor  (cytosol)
   Genes: WP_033424737.1

9. PREPTTA
   Acyl carrier protein + Phthiocerol precursor bound coenzyme A <=> CoA + Phthiocerol precursor bound ACP  (cytosol)

10. FACOALPREPH
   ATP + CoA + Phthiocerol precursor => AMP + Diphosphate + Phthiocerol precursor bound coenzyme A  (cytosol)
   Genes: WP_018656275.1

11. PHTHDLS
   H+ + Phthiocerol precursor => CO2 + Phthiodolone  (cytosol)

12. PHTHS
   S-Adenosyl-L-methionine + NADPH + Phthiodolone => S-Adenosyl-L-homocysteine + NADP+ + Phthiocerol A  (cytosol)

Subsystem: Membrane Metabolism